MapMan bin: Vesicle trafficking > endomembrane trafficking > ESCRT (Endosomal Sorting Complex Required for Transport) complexes > ESCRT-III complex
Species: Cyanidioschyzon merolae
Database: MapMan bin assignment (Mercator4 X4, Ensembl Plants 39)
Identifier: 22.6.4.3
Parent bin: Vesicle trafficking > endomembrane trafficking > ESCRT (Endosomal Sorting Complex Required for Transport) complexes
Child terms with annotated genes: Vesicle trafficking > endomembrane trafficking > ESCRT (Endosomal Sorting Complex Required for Transport) complexes > ESCRT-III complex > VPS2/CHMP2 component (1); Vesicle trafficking > endomembrane trafficking > ESCRT (Endosomal Sorting Complex Required for Transport) complexes > ESCRT-III complex > VPS46/CHMP1 associated protein (2); Vesicle trafficking > endomembrane trafficking > ESCRT (Endosomal Sorting Complex Required for Transport) complexes > ESCRT-III complex > VPS60 associated protein (1)

Vesicle trafficking > endomembrane trafficking > ESCRT (Endosomal Sorting Complex Required for Transport) complexes > ESCRT-III complex > VPS2/CHMP2 component (1):
CYME_CMB008C

Vesicle trafficking > endomembrane trafficking > ESCRT (Endosomal Sorting Complex Required for Transport) complexes > ESCRT-III complex > VPS46/CHMP1 associated protein (2):
CYME_CMR340C, CYME_CMQ376C

Vesicle trafficking > endomembrane trafficking > ESCRT (Endosomal Sorting Complex Required for Transport) complexes > ESCRT-III complex > VPS60 associated protein (1):
CYME_CML153C
